UMP biosynthesis via de novo pathway in Pseudorhodobacter antarcticus

Class: Pyrimidine metabolism. Proteins placed by automatic annotation (unreviewed entries).

Sub-pathway: (S)-dihydroorotate from bicarbonate
Step 1 of 3: carbamoyl-phosphate synthase (glutamine-hydrolyzing) (EC 6.3.5.5); glutaminase (EC 3.5.1.2). Genes: carA (SAMN05216227_100258, A0A1H8AYR5)
  hydrogencarbonate + L-glutamine + 2 ATP + H2O = carbamoyl phosphate + L-glutamate + 2 ADP + phosphate + 2 H(+) [RHEA:18633]
  L-glutamine + H2O = L-glutamate + NH4(+) [RHEA:15889]
Step 1 of 3: carbamoyl-phosphate synthase (glutamine-hydrolyzing) (EC 6.3.5.5); carbamoyl-phosphate synthase (ammonia) (EC 6.3.4.16). Genes: carB (SAMN05216227_101815, A0A1H8HV20)
  hydrogencarbonate + L-glutamine + 2 ATP + H2O = carbamoyl phosphate + L-glutamate + 2 ADP + phosphate + 2 H(+) [RHEA:18633]
  hydrogencarbonate + NH4(+) + 2 ATP = carbamoyl phosphate + 2 ADP + phosphate + 2 H(+) [RHEA:18029]
Step 2 of 3: aspartate carbamoyltransferase (EC 2.1.3.2). Genes: pyrB (SAMN05216227_101023, A0A1H8F5H5)
  carbamoyl phosphate + L-aspartate = N-carbamoyl-L-aspartate + phosphate + H(+) [RHEA:20013]
Step 3 of 3: dihydroorotase (EC 3.5.2.3). Genes: pyrC (SAMN05216227_10316, A0A1H8KCV2)
  (S)-dihydroorotate + H2O = N-carbamoyl-L-aspartate + H(+) [RHEA:24296]

Sub-pathway: orotate from (S)-dihydroorotate (quinone route)
Step 1 of 1: dihydroorotate dehydrogenase (quinone) (EC 1.3.5.2). Genes: SAMN05216227_102539 (A0A1H8JHY5)
  (S)-dihydroorotate + a quinone = orotate + a quinol [RHEA:30187]

Sub-pathway: UMP from orotate
Step 1 of 2: orotate phosphoribosyltransferase (EC 2.4.2.10). Genes: pyrE (SAMN05216227_102445, A0A1H8JBJ2)
  orotidine 5'-phosphate + diphosphate = orotate + 5-phospho-alpha-D-ribose 1-diphosphate [RHEA:10380]
Step 2 of 2: orotidine-5'-phosphate decarboxylase (EC 4.1.1.23). Genes: SAMN05216227_105213 (A0A1H8MBK5)
  orotidine 5'-phosphate + H(+) = UMP + CO2 [RHEA:11596]
